GMP biosynthesis in Thalassovita taeanensis

Class: Purine metabolism. Proteins placed by automatic annotation (unreviewed entries).

Sub-pathway: GMP from XMP (L-Gln route)
Step 1 of 1: GMP synthase (glutamine-hydrolyzing) (EC 6.3.5.2). Genes: guaA (SAMN04488092_101337, A0A1H8Z8H1)
  XMP + L-glutamine + ATP + H2O = GMP + L-glutamate + AMP + diphosphate + 2 H(+) [RHEA:11680]
